Organism: Populus trichocarpa
Source: MapMan bin assignment (PLAZA 5.0)

Aldehyde decarbonylase component (4):
LOC18105329 LOC18105332 LOC7463394 Potri.014G152900

Aldehyde-generating component (2):
- LOC7461618 (very-long-chain aldehyde decarbonylase CER3)
- LOC7485279 (very-long-chain aldehyde decarbonylase CER3)

Electron supply module (12):
LOC18104805 Potri.014G167550 LOC7471140 LOC18098045 LOC7461283 LOC7464520 LOC7461670 LOC7469501 LOC7468142 LOC7496439 LOC18102213 LOC7489710

MapMan bin: Cell wall organisation > cutin and suberin > cuticular lipid formation > alkane-forming pathway > CER1-CER3 alkane-forming complex
Identifier: 21.9.1.7.1
Parent bin: Cell wall organisation > cutin and suberin > cuticular lipid formation > alkane-forming pathway
Child terms with annotated genes: Cell wall organisation > cutin and suberin > cuticular lipid formation > alkane-forming pathway > CER1-CER3 alkane-forming complex > aldehyde decarbonylase component CER1 (4); Cell wall organisation > cutin and suberin > cuticular lipid formation > alkane-forming pathway > CER1-CER3 alkane-forming complex > aldehyde-generating component CER3 (2); Cell wall organisation > cutin and suberin > cuticular lipid formation > alkane-forming pathway > CER1-CER3 alkane-forming complex > electron supply module (12)
